# Phototransduction - fly - Budorcas taxicolor (takin)
KEGG pathway btax04745
Organism: Budorcas taxicolor (takin) (Eukaryotes > Animals > Mammals > Artiodactyla)
Derived from the reference map by orthology, which does not show that the pathway is active here.
Class: Organismal Systems > Sensory system

## Interactions and regulation (reference wiring, genes placed by orthology)
* CALML4 group (CALML4, CALM1, CALM2, CALML6, CALM3, 128058230 [CALM]) binds MYO3A/MYO3B.
* MYO3A/MYO3B binds ACTB/ACTG1.
* GNAQ activates PLCB2 group (PLCB2, PLCB1, PLCB4, PLCB3).
* PLCB2 group activates Diacylglycerol and D-myo-Inositol 1,4,5-trisphosphate.
* Diacylglycerol activates PRKCA.
* PRKCA activates TRPC4 by phosphorylation.
* D-myo-Inositol 1,4,5-trisphosphate activates ITPR1.
* Arachidonate activates TRPC4.
* Calcium cation activates PRKCA.
* Calcium cation binds CALML4 group.
* Calcium cation acts indirectly on TRPC4.

## Genes
* GRK3 (128062244): beta-adrenergic receptor kinase 2 [K00910; EC 2.7.11.15]
* GRK2 (128068499): beta-adrenergic receptor kinase 1 [K00910; EC 2.7.11.15]
* CALML4 (128053757): calmodulin-like protein 4 isoform X1 [K02183]
* CALM1 (128054267): calmodulin-1 [K02183]
* CALM2 (128056684): calmodulin-2 [K02183]
* 128058230: calmodulin-like [K02183]
* CALML6 (128061269): LOW QUALITY PROTEIN: calmodulin-like protein 6 [K02183]
* CALM3 (128063810): calmodulin-3 [K02183]
* PRKCA (128065393): protein kinase C alpha type isoform X1 [K02677; EC 2.7.11.13]
* CAMK2B (128047085): calcium/calmodulin-dependent protein kinase type II subunit beta isoform X1 [K04515; EC 2.7.11.17]
* CAMK2G (128047602): calcium/calmodulin-dependent protein kinase type II subunit gamma isoform X1 [K04515; EC 2.7.11.17]
* CAMK2D (128049625): calcium/calmodulin-dependent protein kinase type II subunit delta isoform X1 [K04515; EC 2.7.11.17]
* CAMK2A (128050399): calcium/calmodulin-dependent protein kinase type II subunit alpha [K04515; EC 2.7.11.17]
* GNAQ (128052307): guanine nucleotide-binding protein G(q) subunit alpha [K04634]
* ITPR1 (128046429): inositol 1,4,5-trisphosphate receptor type 1 [K04958]
* TRPC4 (128057709): short transient receptor potential channel 4 [K04967]
* ACTB (128043956): actin, cytoplasmic 1 [K05692]
* ACTG1 (128064385): actin, cytoplasmic 2 [K05692]
* PLCB2 (128054050): 1-phosphatidylinositol 4,5-bisphosphate phosphodiesterase beta-2 [K05858; EC 3.1.4.11]
* PLCB1 (128058011): 1-phosphatidylinositol 4,5-bisphosphate phosphodiesterase beta-1 [K05858; EC 3.1.4.11]
* PLCB4 (128058303): 1-phosphatidylinositol 4,5-bisphosphate phosphodiesterase beta-4 [K05858; EC 3.1.4.11]
* PLCB3 (128068545): 1-phosphatidylinositol 4,5-bisphosphate phosphodiesterase beta-3 [K05858; EC 3.1.4.11]
* MYO3A (128058658): myosin-IIIa [K08834; EC 2.7.11.1]
* MYO3B (128060574): LOW QUALITY PROTEIN: myosin-IIIb [K08834; EC 2.7.11.1]
* DAGLB (128043464): diacylglycerol lipase-beta [K13806; EC 3.1.1.116]
* DAGLA (128068690): diacylglycerol lipase-alpha [K13806; EC 3.1.1.116]
* PPEF2 (128049814): serine\/threonine-protein phosphatase with EF-hands 2 [K13807; EC 3.1.3.16]
* PPEF1 (128069932): serine\/threonine-protein phosphatase with EF-hands 1 [K13807; EC 3.1.3.16]
